A KEGG organism pathway
Organism: Mycobacteroides sp. PCS013
Derived from the reference map by orthology, which does not show that the pathway is active here.
Only part of this genome's gene assignments is listed here.

[Reactions]
Coniferyl alcohol <=> Guaiacyl lignin (R02596, EC 1.11.1.21). Catalysed by catalase-peroxidase: katG (RHO23_07550).
Sinapyl alcohol <=> Syringyl lignin (R03919, EC 1.11.1.21). Catalysed by catalase-peroxidase: katG.
5-Hydroxyconiferyl alcohol <=> 5-Hydroxy-guaiacyl lignin (R07443, EC 1.11.1.21). Catalysed by catalase-peroxidase: katG.
4-Coumaryl alcohol <=> p-Hydroxyphenyl lignin (R04007, EC 1.11.1.21). Catalysed by catalase-peroxidase: katG.

This pathway is Phenylpropanoid biosynthesis - Mycobacteroides sp. PCS013.
KEGG pathway myy00940
Class: Metabolism > Biosynthesis of other secondary metabolites
